Na+-translocating NADH dehydrogenase in Pseudobdellovibrio exovorus JSS

Genome GCF_000348725.1 (Bdellovibrionota); 1 of 7 orthologous groups present.

- NqrF, Na+-transporting NADH:ubiquinone oxidoreductase, subunit NqrF (COG2871; EC 7.2.1.1): A11Q_RS11210 (WP_015470934.1, 92 aa)
Not found in this genome: NqrA (COG1726), NqrB (COG1805), NqrC (COG2869), NqrD (COG1347), NqrE (COG2209), NqrM (COG2991)
